One subsystem of KBase model GCF_000223395.1, a genome-scale metabolic model of Pyrolobus fumarii 1A: 3 reactions and 2 genes.
The model file names no subsystems; reactions are grouped by the subsystem or pathway that their identifiers have in BiGG, VMH, KEGG or MetaCyc, so a group may be only a fragment of its pathway.

reaction | equation | compartment | EC | gene rule | PMID
1D-myo-Inositol 1-phosphate phosphohydrolase | H2O + Inositol 1-phosphate → Phosphate + L-Inositol | cytosol | 3.1.3.25 | PYRFU_RS07195 | -
myo-Inositol-1-phosphate synthase | Inositol 1-phosphate ⇌ D-glucose-6-phosphate | cytosol | - | PYRFU_RS06460 | -
1D-myo-Inositol 4-phosphate phosphohydrolase | H2O + Inositol 4-phosphate → Phosphate + L-Inositol | cytosol | 3.1.3.25 | PYRFU_RS07195 | -

Genes: PYRFU_RS07195, PYRFU_RS06460

Subsystem: Inositol phosphate metabolism